Protein lipoylation via endogenous pathway in Legionella worsleiensis

Class: Protein modification. Proteins placed by automatic annotation (unreviewed entries).

Sub-pathway: protein N(6)-(lipoyl)lysine from octanoyl-[acyl-carrier-protein]
Step 1 of 2: lipoyl(octanoyl) transferase (EC 2.3.1.181). Genes: lipB (Lwor_0637, A0A0W1AJG2)
  octanoyl-[ACP] + L-lysyl-[protein] = N(6)-octanoyl-L-lysyl-[protein] + holo-[ACP] + H(+) [RHEA:17665]
Step 2 of 2: lipoyl synthase (EC 2.8.1.8). Genes: lipA (Lwor_2410, A0A0W1A3F8)
  [[Fe-S] cluster scaffold protein carrying a second [4Fe-4S](2+) cluster] + N(6)-octanoyl-L-lysyl-[protein] + 2 oxidized [2Fe-2S]-[ferredoxin] + 2 S-adenosyl-L-methionine + 4 H(+) = [[Fe-S] cluster scaffold protein] + N(6)-[(R)-dihydrolipoyl]-L-lysyl-[protein] + 4 Fe(3+) + 2 hydrogen sulfide + 2 5'-deoxyadenosine + 2 L-methionine + 2 reduced [2Fe-2S]-[ferredoxin] [RHEA:16585]
